Protein export - Deinococcus radiopugnans
KEGG pathway dsw03060
Organism: Deinococcus radiopugnans (Prokaryotes > Bacteria > Deinococcota > Deinococcus)
Projected from a reference pathway through KEGG orthologs, so not all of it need apply to this organism.
Class: Genetic Information Processing > Folding, sorting and degradation

Genes
- QR90_05550: preprotein translocase subunit SecY [K03076]
- QR90_01055: preprotein translocase subunit SecE [K03073]
- QR90_06270: preprotein translocase subunit SecG [K03075]
- QR90_10830: preprotein translocase subunit SecD [K12257]
- QR90_15545: membrane protein insertase YidC [K03217]
- QR90_12290: preprotein translocase subunit SecA [K03070; EC 7.4.2.8]
- QR90_07330: signal recognition particle [K03106; EC 3.6.5.4]
- QR90_07550: cell division protein FtsY [K03110]
- QR90_15015: hypothetical protein [K03116]
- QR90_12340: hypothetical protein [K03116]
- QR90_12345: preprotein translocase subunit TatC [K03118]
- QR90_06330: signal peptidase [K03100; EC 3.4.21.89]
- QR90_14865: signal peptidase [K03100; EC 3.4.21.89]
- QR90_12050: signal peptidase [K03100; EC 3.4.21.89]
- QR90_00340: lipoprotein signal peptidase [K03101; EC 3.4.23.36]
